Organism: Olea europaea
Source: MapMan bin assignment (PLAZA 5.0)

Genes assigned to this bin (3):
- Oeu032025.1
- Oeu037314.4
- Oeu046569.1

MapMan bin: Protein modification > phosphorylation > protein serine/threonine phosphatase superfamily > PPP Fe-Zn-dependent phosphatase families > PP4-class phosphatase complex > regulatory component PP4R3
Identifier: 18.4.25.1.3.3
Parent bin: Protein modification > phosphorylation > protein serine/threonine phosphatase superfamily > PPP Fe-Zn-dependent phosphatase families > PP4-class phosphatase complex
